Organism: Laetiporus sulphureus 93-53. Proteins placed by automatic annotation (unreviewed entries).

Member: deoxyhypusine monooxygenase (EC 1.14.99.29). Genes: LIA1 (LAESUDRAFT_742156, A0A165FTG5)
  [eIF5A protein]-deoxyhypusine + AH2 + O2 = [eIF5A protein]-hypusine + A + H2O [RHEA:14101]

Pathway: eIF5A hypusination (protein modification) in Laetiporus sulphureus 93-53.
